Exchange/demand reaction in Roseburia inulinivorans ERR1022345
Subsystem of AGORA2 Roseburia inulinivorans ERR1022345, a genome-scale metabolic model of Roseburia inulinivorans ERR1022345, version 2.01. It holds 130 reactions and 114 genes.

1. Demand for ATP, Cytosolic (DM_atp_c_)
   ATP + Water → ADP + proton + hydrogenphosphate  (cytosol)
   MetaNetX MNXR892

2. DNA replication (dreplication)
   → DNA replication  (cytosol)
   Genes: unknown gene and ERR1022345.contigs.RAST.CDS.1897 and ERR1022345.contigs.RAST.CDS.3702 and ERR1022345.contigs.RAST.CDS.533 and ERR1022345.contigs.RAST.CDS.2084 and ERR1022345.contigs.RAST.CDS.2617 and unknown gene and (ERR1022345.contigs.RAST.CDS.1779 or ERR1022345.contigs.RAST.CDS.3525) and (ERR1022345.contigs.RAST.CDS.3031 or ERR1022345.contigs.RAST.CDS.1881 or ERR1022345.contigs.RAST.CDS.3247) and (ERR1022345.contigs.RAST.CDS.2613 or ERR1022345.contigs.RAST.CDS.2118) and ERR1022345.contigs.RAST.CDS.3703 and (ERR1022345.contigs.RAST.CDS.3076 or ERR1022345.contigs.RAST.CDS.2989 or ERR1022345.contigs.RAST.CDS.800) and unknown gene and ERR1022345.contigs.RAST.CDS.1590 and (ERR1022345.contigs.RAST.CDS.249 or ERR1022345.contigs.RAST.CDS.201 or ERR1022345.contigs.RAST.CDS.504) and (ERR1022345.contigs.RAST.CDS.2117 or ERR1022345.contigs.RAST.CDS.2614) and (ERR1022345.contigs.RAST.CDS.2270 or ERR1022345.contigs.RAST.CDS.2282 or ERR1022345.contigs.RAST.CDS.3044) and ERR1022345.contigs.RAST.CDS.3471 and ERR1022345.contigs.RAST.CDS.2618 and ERR1022345.contigs.RAST.CDS.36 and unknown gene and ERR1022345.contigs.RAST.CDS.1993 and ERR1022345.contigs.RAST.CDS.3378

3. Protein biosynthesis (pbiosynthesis)
   → Protein biosynthesis  (cytosol)
   Genes: ERR1022345.contigs.RAST.CDS.3535 and ERR1022345.contigs.RAST.CDS.3708 and ERR1022345.contigs.RAST.CDS.2209 and ERR1022345.contigs.RAST.CDS.1532 and ERR1022345.contigs.RAST.CDS.1537 and ERR1022345.contigs.RAST.CDS.1544 and ERR1022345.contigs.RAST.CDS.1978 and ERR1022345.contigs.RAST.CDS.1231 and ERR1022345.contigs.RAST.CDS.2097 and ERR1022345.contigs.RAST.CDS.1780 and ERR1022345.contigs.RAST.CDS.2465 and ERR1022345.contigs.RAST.CDS.1546 and ERR1022345.contigs.RAST.CDS.3460 and ERR1022345.contigs.RAST.CDS.1548 and ERR1022345.contigs.RAST.CDS.1520 and ERR1022345.contigs.RAST.CDS.805 and ERR1022345.contigs.RAST.CDS.1549 and ERR1022345.contigs.RAST.CDS.1540 and ERR1022345.contigs.RAST.CDS.1545 and ERR1022345.contigs.RAST.CDS.1550 and ERR1022345.contigs.RAST.CDS.1992 and ERR1022345.contigs.RAST.CDS.1367 and ERR1022345.contigs.RAST.CDS.3575 and ERR1022345.contigs.RAST.CDS.1539 and ERR1022345.contigs.RAST.CDS.2348 and ERR1022345.contigs.RAST.CDS.3030 and ERR1022345.contigs.RAST.CDS.2370 and ERR1022345.contigs.RAST.CDS.28 and ERR1022345.contigs.RAST.CDS.2350 and ERR1022345.contigs.RAST.CDS.1522 and ERR1022345.contigs.RAST.CDS.3534 and ERR1022345.contigs.RAST.CDS.1551 and ERR1022345.contigs.RAST.CDS.1552 and ERR1022345.contigs.RAST.CDS.2092 and ERR1022345.contigs.RAST.CDS.1535 and unknown gene and ERR1022345.contigs.RAST.CDS.2734 and ERR1022345.contigs.RAST.CDS.1543 and ERR1022345.contigs.RAST.CDS.2320 and ERR1022345.contigs.RAST.CDS.2210 and ERR1022345.contigs.RAST.CDS.1014 and ERR1022345.contigs.RAST.CDS.1979 and ERR1022345.contigs.RAST.CDS.941 and ERR1022345.contigs.RAST.CDS.2203 and ERR1022345.contigs.RAST.CDS.2466 and ERR1022345.contigs.RAST.CDS.1542 and ERR1022345.contigs.RAST.CDS.1899 and ERR1022345.contigs.RAST.CDS.2146 and ERR1022345.contigs.RAST.CDS.3618 and ERR1022345.contigs.RAST.CDS.1534 and ERR1022345.contigs.RAST.CDS.3032 and ERR1022345.contigs.RAST.CDS.2482 and unknown gene and ERR1022345.contigs.RAST.CDS.2372 and ERR1022345.contigs.RAST.CDS.1541 and ERR1022345.contigs.RAST.CDS.3513 and ERR1022345.contigs.RAST.CDS.1536 and unknown gene and ERR1022345.contigs.RAST.CDS.2349 and ERR1022345.contigs.RAST.CDS.1547 and ERR1022345.contigs.RAST.CDS.1524 and ERR1022345.contigs.RAST.CDS.1533 and (ERR1022345.contigs.RAST.CDS.2351 or ERR1022345.contigs.RAST.CDS.27) and ERR1022345.contigs.RAST.CDS.3026 and ERR1022345.contigs.RAST.CDS.2202 and ERR1022345.contigs.RAST.CDS.3663 and ERR1022345.contigs.RAST.CDS.2208 and ERR1022345.contigs.RAST.CDS.1538 and ERR1022345.contigs.RAST.CDS.1523 and ERR1022345.contigs.RAST.CDS.806 and ERR1022345.contigs.RAST.CDS.2756 and ERR1022345.contigs.RAST.CDS.2619 and ERR1022345.contigs.RAST.CDS.3549 and ERR1022345.contigs.RAST.CDS.2079 and ERR1022345.contigs.RAST.CDS.2214 and ERR1022345.contigs.RAST.CDS.1526 and ERR1022345.contigs.RAST.CDS.1791

4. RNA transcription (rtranscription)
   → RNA transcription  (cytosol)
   Genes: ERR1022345.contigs.RAST.CDS.2095 and ERR1022345.contigs.RAST.CDS.1594 and unknown gene and ERR1022345.contigs.RAST.CDS.2620 and ERR1022345.contigs.RAST.CDS.2205 and ERR1022345.contigs.RAST.CDS.2083 and ERR1022345.contigs.RAST.CDS.1521 and ERR1022345.contigs.RAST.CDS.2990 and ERR1022345.contigs.RAST.CDS.3717 and unknown genes and ERR1022345.contigs.RAST.CDS.2206 and unknown gene

Boundary reactions, cytosol, leaves the system: 4-Hydroxy-benzyl alcohol; 5-deoxyribose; Biotin.

Boundary reactions, cytosol, both ways: 4,5-dihydroxy-2,3-pentanedione; Produced biomass; Peptidoglycan polymer (n-1 subunits).

Boundary reactions, extracellular space, both ways: (S)-propane-1,2-diol; meso-2,6-Diaminoheptanedioate; Acetate; N-acetyl-D-glucosamine; Adenosylcobalamin; L-alanine; L-alanyl-L-aspartate; L-alanyl-L-glutamine; L-alanyl-L-glutamate; L-alanylglycine; L-alanyl-L-histidine; L-alanyl-L-leucine; L-alanyl-L-threonine; Allantoin; Amylopectin, 900 repeat units; L-arabinose; Arbutin; Biotin; Butyrate; calcium(2+); Cob(I)alamin; Cob(II)alamin; Cadmium; cellobiose; L-cysteinylglycine; Chloride; Carbon dioxide; Co2+; cytosine; Cu2+; 2-deoxy-D-ribose; Fe2+; Fe3+; Folate; Formate; D-Fructose; L-fucose; Fumarate; D-Galactose; galactitol; D-Glucosamine; D-glucose; L-glutamine; L-glutamate; Glycyl-L-asparagine; Glycyl-L-aspartate; Gly-Cys; Glycyl-L-glutamine; Glycyl-L-glutamate; Glycylleucine; Glycyl-L-methionine; Glycylphenylalanine; Glycylproline; Glycyl-L-tyrosine; proton; Hydrogen; Water; Hg2+; L-histidine; Hypoxanthine; L-isoleucine; Chicory inulin; potassium; Kestose (2 fru, 1 glc inulin-type fructo-oligosaccharide); Kestopentaose (4 fru, 1 glc inulin-type fructo-oligosaccharide); Kestotetraose (3 fru, 1 glc inulin-type fructo-oligosaccharide); D-lactate; L-lactate; L-leucine; linoleate; gamma-linolenate; Maltose; Maltohexaose; maltotriose; D-Mannose; Melibiose; D-Methionine; L-methionine; L-methionyl-L-alanine; L-methionine-R-sulfoxide; L-Methionine Sulfoxide; magnesium; Mn2+; D-Mannitol; Menaquinone 7; Sodium; Ammonium; Nitrate; O2; Lead; L-phenylalanine; Protoheme; hydrogenphosphate; (R)-Pantothenate; Propionate; Propanal; 1-Propanol; Putrescine; pullulan (n=1200 repeat units, alpha-1,4 and alph-1,6 bounds); D-ribose; Riboflavin; Salicin; D-glucitol; L-serine; Siroheme; sulfate; Spermidine; starch, structure 1 (1,6-{7[1,4-Glc], 4[1,4-Glc]}); starch, structure 2 (1,6-{2[1,4-Glc], [1,4-Glc]}); Succinate; Sucrose; Taurine; Thiamin; Trehalose; L-tyrosine; uracil; L-valine; aldehydo-D-xylose; Xylooligosaccharide, xylotetraose; Zinc.